Cell wall organisation > cellulose > cellulose synthase complex (CSC) > CSC components > cellulose synthase (CesA)
Digitaria exilis, MapMan bin assignment (PLAZA 5.0)

Identifier: 21.1.1.1.1
Parent bin: Cell wall organisation > cellulose > cellulose synthase complex (CSC) > CSC components

Genes assigned to this bin (25):
- Dexi2B01G0016800
- Dexi9A01G0001900
- Dexi2A01G0017850
- DexiUA01G0016990
- Dexi2A01G0009030
- Dexi5B01G0027240
- Dexi3A01G0013040
- Dexi2A01G0010790
- Dexi5A01G0027000
- Dexi9A01G0021080
- Dexi2A01G0007190
- Dexi4A01G0017790
- Dexi4B01G0017420
- Dexi2B01G0006620
- Dexi2B01G0008240
- Dexi9B01G0020610
- Dexi2B01G0010130
- Dexi5B01G0005060
- Dexi9B01G0001820
- DexiUA01G0020950
- Dexi4A01G0016660
- Dexi9A01G0004240
- Dexi9B01G0003920
- Dexi3B01G0013320
- Dexi4B01G0016440
